A KEGG organism pathway
Organism: Pseudomonas cavernae (Prokaryotes > Bacteria > other Gammaproteobacteria > Pseudomonas)
Genes are placed on KEGG's reference pathway by orthology. The organism may not use every step.

Reaction sequence 1 (genes listed for only part of it):
Step 1: D-Glyceraldehyde 3-phosphate + Pyruvate <=> 1-Deoxy-D-xylulose 5-phosphate. Pyruvate + D-Glyceraldehyde 3-phosphate <=> 1-Deoxy-D-xylulose 5-phosphate + CO2 (R05636, EC 2.2.1.7). Catalysed by 1-deoxy-D-xylulose-5-phosphate synthase: D3880_03115.
Step 2: 1-Deoxy-D-xylulose 5-phosphate => 2-C-Methyl-D-erythritol 4-phosphate. 2-C-Methyl-D-erythritol 4-phosphate + NADP+ <=> 1-Deoxy-D-xylulose 5-phosphate + NADPH + H+ (R05688, EC 1.1.1.267). Catalysed by 1-deoxy-D-xylulose-5-phosphate reductoisomerase: D3880_06665.
Step 3: 2-C-Methyl-D-erythritol 4-phosphate => 4-(Cytidine 5'-diphospho)-2-C-methyl-D-erythritol. 2-C-Methyl-D-erythritol 4-phosphate + CTP <=> 4-(Cytidine 5'-diphospho)-2-C-methyl-D-erythritol + Diphosphate (R05633, EC 2.7.7.60). Catalysed by 2-C-methyl-D-erythritol 4-phosphate cytidylyltransferase: D3880_06745.
Step 4: 4-(Cytidine 5'-diphospho)-2-C-methyl-D-erythritol => 2-Phospho-4-(cytidine 5'-diphospho)-2-C-methyl-D-erythritol. 4-(Cytidine 5'-diphospho)-2-C-methyl-D-erythritol + ATP <=> 2-Phospho-4-(cytidine 5'-diphospho)-2-C-methyl-D-erythritol + ADP (R05634, EC 2.7.1.148). Catalysed by 4-diphosphocytidyl-2-C-methyl-D-erythritol kinase: D3880_04670.
Step 5: 2-Phospho-4-(cytidine 5'-diphospho)-2-C-methyl-D-erythritol => 2-C-Methyl-D-erythritol 2,4-cyclodiphosphate. 2-Phospho-4-(cytidine 5'-diphospho)-2-C-methyl-D-erythritol <=> 2-C-Methyl-D-erythritol 2,4-cyclodiphosphate + CMP (R05637, EC 4.6.1.12). Catalysed by 2-C-methyl-D-erythritol 2,4-cyclodiphosphate synthase: D3880_06765.
Step 6: 2-C-Methyl-D-erythritol 2,4-cyclodiphosphate => 1-Hydroxy-2-methyl-2-butenyl 4-diphosphate. 2-C-Methyl-D-erythritol 2,4-cyclodiphosphate + 2 Reduced ferredoxin <=> 1-Hydroxy-2-methyl-2-butenyl 4-diphosphate + H2O + 2 Oxidized ferredoxin (R08689, EC 1.17.7.1). Catalysed by (E)-4-hydroxy-3-methylbut-2-enyl-diphosphate synthase: D3880_06000. Alternatively: 1-Hydroxy-2-methyl-2-butenyl 4-diphosphate + H2O + Oxidized flavodoxin <=> 2-C-Methyl-D-erythritol 2,4-cyclodiphosphate + Reduced flavodoxin (R10859, EC 1.17.7.3). Catalysed by (E)-4-hydroxy-3-methylbut-2-enyl-diphosphate synthase: D3880_06000.
Step 7: 1-Hydroxy-2-methyl-2-butenyl 4-diphosphate => Isopentenyl diphosphate. 1-Hydroxy-2-methyl-2-butenyl 4-diphosphate + 2 Reduced ferredoxin + 2 H+ <=> Isopentenyl diphosphate + 2 Oxidized ferredoxin + H2O (R05884, EC 1.17.7.4). Catalysed by 4-hydroxy-3-methylbut-2-en-1-yl diphosphate reductase: D3880_19055.
Step 8: Isopentenyl diphosphate <=> Dimethylallyl diphosphate. Reaction R01123. No gene is listed for this step.

Reaction sequence 2:
Step 1: Dimethylallyl diphosphate + Isopentenyl diphosphate => Geranyl diphosphate. Dimethylallyl diphosphate + Isopentenyl diphosphate <=> Diphosphate + Geranyl diphosphate (R01658, EC 2.5.1.1). Catalysed by geranylgeranyl diphosphate synthase, type II: D3880_03135.
Step 2: Geranyl diphosphate + Isopentenyl diphosphate => trans,trans-Farnesyl diphosphate. Geranyl diphosphate + Isopentenyl diphosphate <=> Diphosphate + trans,trans-Farnesyl diphosphate (R02003, EC 2.5.1.10). Catalysed by geranylgeranyl diphosphate synthase, type II: D3880_03135.
Step 3: trans,trans-Farnesyl diphosphate + Isopentenyl diphosphate => Geranylgeranyl diphosphate. trans,trans-Farnesyl diphosphate + Isopentenyl diphosphate <=> Diphosphate + Geranylgeranyl diphosphate (R02061, EC 2.5.1.29). Catalysed by geranylgeranyl diphosphate synthase, type II: D3880_03135.

Further reactions:
- Acetyl-CoA <=> Acetoacetyl-CoA. 2 Acetyl-CoA <=> CoA + Acetoacetyl-CoA (R00238, EC 2.3.1.16, 2.3.1.9). Catalysed by acetyl-CoA C-acetyltransferase: D3880_04335, D3880_04890, D3880_08465, D3880_11365, D3880_13190, D3880_17115, D3880_17185, D3880_19690.
- trans-Anhydromevalonate 5-phosphate => Isopentenyl phosphate. trans-Anhydromevalonate 5-phosphate <=> Isopentenyl phosphate + CO2 (R12895, EC 4.1.1.126). Catalysed by flavin prenyltransferase: D3880_19620.
- 1-Hydroxy-2-methyl-2-butenyl 4-diphosphate => Dimethylallyl diphosphate. Dimethylallyl diphosphate + 2 Oxidized ferredoxin + H2O <=> 1-Hydroxy-2-methyl-2-butenyl 4-diphosphate + 2 Reduced ferredoxin + 2 H+ (R08210, EC 1.17.7.4). Catalysed by 4-hydroxy-3-methylbut-2-en-1-yl diphosphate reductase: D3880_19055.
- trans,trans-Farnesyl diphosphate => di-trans,poly-cis-Undecaprenyl diphosphate. trans,trans-Farnesyl diphosphate + 8 Isopentenyl diphosphate <=> di-trans,poly-cis-Undecaprenyl diphosphate + 8 Diphosphate (R06447, EC 2.5.1.31). Catalysed by undecaprenyl diphosphate synthase: uppS (D3880_06655).
- trans,trans-Farnesyl diphosphate => all-trans-Octaprenyl diphosphate. trans,trans-Farnesyl diphosphate + 5 Isopentenyl diphosphate <=> all-trans-Octaprenyl diphosphate + 5 Diphosphate (R09248, EC 2.5.1.90). Catalysed by octaprenyl-diphosphate synthase: D3880_19115.

Compounds on the reference map, across all species:
Pyruvate; Acetyl-CoA; D-Glyceraldehyde 3-phosphate; Isopentenyl diphosphate; Dimethylallyl diphosphate; Acetoacetyl-CoA; Geranyl diphosphate; Geranylgeranyl diphosphate; (S)-3-Hydroxy-3-methylglutaryl-CoA; (R)-Mevalonate; trans,trans-Farnesyl diphosphate; (R)-5-Phosphomevalonate; (2E,6E)-Farnesol; (R)-5-Diphosphomevalonate; all-trans-Hexaprenyl diphosphate; cis-1,4-Polyisoprene; 2-trans,6-trans-Farnesal; all-trans-Nonaprenyl diphosphate; all-trans-Octaprenyl diphosphate; all-trans-Heptaprenyl diphosphate; Protein C-terminal S-farnesyl-L-cysteine; di-trans,poly-cis-Undecaprenyl diphosphate; Protein C-terminal S-farnesyl-L-cysteine methyl ester; Phytyl diphosphate; ditrans,polycis-Polyprenyl diphosphate; Polyprenol; 2-C-Methyl-D-erythritol 4-phosphate; 4-(Cytidine 5'-diphospho)-2-C-methyl-D-erythritol; 2-Phospho-4-(cytidine 5'-diphospho)-2-C-methyl-D-erythritol; 1-Deoxy-D-xylulose 5-phosphate; 2-C-Methyl-D-erythritol 2,4-cyclodiphosphate; 1-Hydroxy-2-methyl-2-butenyl 4-diphosphate; Isoprene; 2-cis,6-trans-Farnesyl diphosphate; all-trans-Decaprenyl diphosphate; trans,octacis-Decaprenyl diphosphate; Farnesylcysteine; 2-cis,6-cis-Farnesyl diphosphate; tritrans,heptacis-Undecaprenyl diphosphate; trans,polycis-Polyprenyl diphosphate; S-Farnesyl protein; trans,trans-Farnesyl phosphate; Isopentenyl phosphate; (R)-Mevalonate 3-phosphate; (R)-Mevalonate 3,5-bisphosphate; trans-Anhydromevalonate 5-phosphate

This pathway is Terpenoid backbone biosynthesis - Pseudomonas cavernae.
KEGG pathway pcav00900
Class: Metabolism > Metabolism of terpenoids and polyketides

Terpenoids, also known as isoprenoids, are a large class of natural products consisting of isoprene (C5) units. There are two biosynthetic pathways, the mevalonate pathway and the non-mevalonate pathway or the MEP/DOXP pathway, for the terpenoid building blocks: isopentenyl diphosphate (IPP) and dimethylallyl diphosphate (DMAPP). The action of prenyltransferases then generates higher-order building blocks: geranyl diphosphate (GPP), farsenyl diphosphate (FPP), and geranylgeranyl diphosphate (GGPP), which are the precursors of monoterpenoids (C10), sesquiterpenoids (C15), and diterpenoids (C20), respectively. Condensation of these building blocks gives rise to the precursors of sterols (C30) and carotenoids (C40). The MEP/DOXP pathway is absent in higher animals and fungi, but in green plants the MEP/DOXP and mevalonate pathways co-exist in separate cellular compartments. The MEP/DOXP pathway, operating in the plastids, is responsible for the formation of essential oil monoterpenes and linalyl acetate, some sesquiterpenes, diterpenes, and carotenoids and phytol. The mevalonate pathway, operating in the cytosol, gives rise to triterpenes, sterols, and most sesquiterpenes.

Related pathways:
- Glycolysis / Gluconeogenesis; Ubiquinone and other terpenoid-quinone biosynthesis; Cysteine and methionine metabolism
